One subsystem of AGORA2 Peptostreptococcus russellii Calf135, a genome-scale metabolic model of Peptostreptococcus russellii Calf135, version 2.01: 7 reactions and 9 genes.
Reactions are grouped by the subsystem they have in other AGORA2 strains.

- 5-amino-1-(5-phospho-D-ribosyl)imidazole + H2O → 4-Amino-5-hydroxymethyl-2-methylpyrimidine + glycolaldehyde + 0.5 O2 + phosphate in the cytoplasm. 4-amino-5-hydroxymethyl-2-methylpyrimidine synthetase, encoded by BMY82_RS06510.
- 4-Amino-5-hydroxymethyl-2-methylpyrimidine + ATP → 4-Amino-2-methyl-5-phosphomethylpyrimidine + ADP + H+ in the cytoplasm. hydroxymethylpyrimidine kinase (ATP) (EC 2.7.1.49), encoded by BMY82_RS06500.
- 4-Amino-2-methyl-5-phosphomethylpyrimidine + ATP → 2-Methyl-4-amino-5-hydroxymethylpyrimidine diphosphate + ADP in the cytoplasm. phosphomethylpyrimidine kinase (EC 2.7.4.7), encoded by BMY82_RS06500.
- 2-Methyl-4-amino-5-hydroxymethylpyrimidine diphosphate + 4-Methyl-5-(2-phosphoethyl)-thiazole + H+ → Diphosphate + Thiamin monophosphate in the cytoplasm. thiamine-phosphate diphosphorylase (EC 2.5.1.3), encoded by BMY82_RS06505.
- 5-amino-1-(5-phospho-D-ribosyl)imidazole + H2O + NAD+ → 4-Amino-2-methyl-5-phosphomethylpyrimidine + 2 Formate + 3 H+ + NADH in the cytoplasm. 4-amino-2-methyl-5-phosphomethylpyrimidine synthetase, no gene assigned.
- ATP + L-cysteine + 1-deoxy-D-xylulose 5-phosphate + L-tyrosine → 4-Hydroxy-benzyl alcohol + 4-Methyl-5-(2-phosphoethyl)-thiazole + L-alanine + AMP + CO2 + H2O + H+ + Diphosphate in the cytoplasm. thiazole phosphate synthesis, encoded by unknown gene and BMY82_RS08625 and (BMY82_RS00645 or BMY82_RS09160 or BMY82_RS02705 or BMY82_RS04970) and unknown genes.
- ATP + Thiamin → AMP + H+ + Thiamine diphosphate in the cytoplasm. Thiamin Pyrophosphokinase (Ec 2.7.6.2), encoded by BMY82_RS01985.

Genes: BMY82_RS06510, BMY82_RS06500, BMY82_RS08625, BMY82_RS00645, BMY82_RS09160, BMY82_RS02705, BMY82_RS04970, BMY82_RS01985, BMY82_RS06505

Subsystem: Thiamine metabolism